Methylglyoxal degradation in Phoenix dactylifera

Class: Secondary metabolite metabolism. Proteins placed by automatic annotation (unreviewed entries).

Sub-pathway: (R)-lactate from methylglyoxal
Step 1 of 2: lactoylglutathione lyase (EC 4.4.1.5). Genes: LOC103695977 (A0A8B7BFL4), LOC103696702 (A0A8B7BH10), LOC103702541 (A0A8B7BQL7), LOC103715569 (A0A8B7CLG5), LOC103717934 (A0A8B7CRC3)
  (R)-S-lactoylglutathione = methylglyoxal + glutathione [RHEA:19069]
